Organism: Mus musculus (translated from human by orthology)
Evidence: text mining, prediction, high-throughput screens or automatic expansion of pathway diagrams; not curated as such by hand

Text-mined or predicted regulation:
1. E2f4 (Transcription factor E2F4) regulates transcription of [this gene product] [HTRIdb, PAZAR, DoRothEA confidence D; PMID 17531812]
2. Transcription factors without a cited paper, each regulates transcription of [this gene product]: Cebpa [ARACNe-GTEx, PAZAR, DoRothEA confidence D]; E2f1, Ets1, Foxa1, Hnf4a, Mitf, Runx1, Stat1, Tfap2c [PAZAR, DoRothEA confidence D]

Target: Slc25a16
Identifier: Q8C0K5
Protein name: Mitochondrial coenzyme A transporter SLC25A16